Lysosome - Flavobacterium gilvum
KEGG pathway fgl04142
Organism: Flavobacterium gilvum (Prokaryotes > Bacteria > Bacteroidota > Flavobacterium)
Projected from a reference pathway through KEGG orthologs, so not all of it need apply to this organism.
Class: Cellular Processes > Transport and catabolism

Genes
- EM308_07360: sulfatase-modifying factor protein [K13444; EC 1.8.3.7]
- EM308_16080: hypothetical protein [K24915]
- EM308_07375: alpha-N-acetylglucosaminidase [K01205; EC 3.2.1.50]
- EM308_17765: alpha-N-acetylglucosaminidase [K01205; EC 3.2.1.50]
- EM308_03120: hypothetical protein [K01206; EC 3.2.1.51]
- EM308_03175: crotonobetainyl-CoA--carnitine CoA-transferase [K01206; EC 3.2.1.51]
- EM308_03180: alpha-L-fucosidase [K01206; EC 3.2.1.51]
- EM308_12620: alpha-L-fucosidase [K01206; EC 3.2.1.51]
- EM308_12710: alpha-L-fucosidase [K01206; EC 3.2.1.51]
- EM308_12735: hypothetical protein [K01206; EC 3.2.1.51]
- EM308_12750: hypothetical protein [K01206; EC 3.2.1.51]
- EM308_12810: hypothetical protein [K01206; EC 3.2.1.51]
- EM308_12815: hypothetical protein [K01206; EC 3.2.1.51]
- EM308_14300: hypothetical protein [K01206; EC 3.2.1.51]
- EM308_17710: hypothetical protein [K01206; EC 3.2.1.51]
- EM308_03115: beta-N-acetylhexosaminidase [K12373; EC 3.2.1.52]
- EM308_12680: hypothetical protein [K12373; EC 3.2.1.52]
- EM308_12790: beta-N-acetylhexosaminidase [K12373; EC 3.2.1.52]
- EM308_12825: beta-N-acetylhexosaminidase [K12373; EC 3.2.1.52]
- EM308_14160: hypothetical protein [K12373; EC 3.2.1.52]
- EM308_14215: beta-N-acetylhexosaminidase [K12373; EC 3.2.1.52]
- EM308_14270: hypothetical protein [K12373; EC 3.2.1.52]
- EM308_14320: beta-N-acetylhexosaminidase [K12373; EC 3.2.1.52]
- EM308_12760: glycoside hydrolase [K01192; EC 3.2.1.25]
- EM308_15790: arylsulfatase [K01135; EC 3.1.6.12]
- EM308_12800: glycosylasparaginase [K01444; EC 3.5.1.26]
